Complex: Predicted complex HS3ST2-HS3ST4-HS3ST6-NRM
Organism: Homo sapiens
Complex Portal accession: CPX-19049

Components:
- NRM (Nurim, UniProt Q8IXM6)
- HS3ST6 (Heparan sulfate glucosamine 3-O-sulfotransferase 6, UniProt Q96QI5)
- HS3ST2 (Heparan sulfate glucosamine 3-O-sulfotransferase 2, UniProt Q9Y278)
- HS3ST4 (Heparan sulfate glucosamine 3-O-sulfotransferase 4, UniProt Q9Y661)

hu.MAP: huMAP3_12094.1
Evidence: machine learning method evidence used in automatic assertion (ECO:0008004)